One subsystem of EMBL GEMs Helicobacter felis ATCC 49179, a genome-scale metabolic model of Helicobacter felis ATCC 49179: 11 reactions and 8 genes.
The model file names no subsystems; reactions are grouped by the subsystem or pathway that their identifiers have in BiGG, VMH, KEGG or MetaCyc, so a group may be only a fragment of its pathway.

1. Glucose 6-phosphate dehydrogenase, EC 1.1.1.49
   D-Glucose 6-phosphate + Nicotinamide adenine dinucleotide phosphate ⇌ 6-phospho-D-glucono-1,5-lactone + H+ + Nicotinamide adenine dinucleotide phosphate - reduced  (cytosol)
   Genes: zwf

2. 6-phosphogluconolactonase, EC 3.1.1.31
   6-phospho-D-glucono-1,5-lactone + H2O → 6-Phospho-D-gluconate + H+  (cytosol)
   Genes: pgl

3. 6-phosphogluconate dehydratase, EC 4.2.1.12
   6-Phospho-D-gluconate → 2-Dehydro-3-deoxy-D-gluconate 6-phosphate + H2O  (cytosol)
   Genes: edd

4. 2-dehydro-3-deoxy-phosphogluconate aldolase, EC 4.1.2.55
   2-Dehydro-3-deoxy-D-gluconate 6-phosphate → Glyceraldehyde 3-phosphate + Pyruvate  (cytosol)
   Genes: HFELIS_RS02385

5. Transaldolase, EC 2.2.1.2
   Glyceraldehyde 3-phosphate + Sedoheptulose 7-phosphate ⇌ D-Erythrose 4-phosphate + D-Fructose 6-phosphate  (cytosol)
   Genes: HFELIS_RS05670

6. Transketolase, EC 2.2.1.1
   D-Erythrose 4-phosphate + D-Xylulose 5-phosphate ⇌ D-Fructose 6-phosphate + Glyceraldehyde 3-phosphate  (cytosol)
   Genes: tkt

7. Transketolase, EC 2.2.1.1
   Alpha-D-Ribose 5-phosphate + D-Xylulose 5-phosphate ⇌ Glyceraldehyde 3-phosphate + Sedoheptulose 7-phosphate  (cytosol)
   Genes: tkt

8. Glucose 6 phosphate isomerase, EC 5.3.1.9
   D-Glucose 6-phosphate ⇌ Beta D glucose 6 phosphate  (cytosol)

9. Beta-D-Glucose-6-phosphate NADP+ 1-oxoreductase, EC 1.1.1.49
   Nicotinamide adenine dinucleotide phosphate + Beta D glucose 6 phosphate → 6-phospho-D-glucono-1,5-lactone + H+ + Nicotinamide adenine dinucleotide phosphate - reduced  (cytosol)
   Genes: zwf

10. Ribose-5-phosphate isomerase, EC 5.3.1.6
   Alpha-D-Ribose 5-phosphate ⇌ D-Ribulose 5-phosphate  (cytosol)
   Genes: rpiB

11. Ribulose 5-phosphate 3-epimerase, EC 5.1.3.1
   D-Ribulose 5-phosphate ⇌ D-Xylulose 5-phosphate  (cytosol)
   Genes: rpe

Genes: HFELIS_RS02385, edd, zwf, pgl, rpe, rpiB, HFELIS_RS05670, tkt

Subsystem: Pentose phosphate pathway